A KEGG organism pathway
Organism: Luteibacter anthropi (Prokaryotes > Bacteria > other Gammaproteobacteria > Luteibacter)
Genes are placed on KEGG's reference pathway by orthology. The organism may not use every step.

[Genes]
* KR767_00750: AMP-binding protein [K01897; EC 6.2.1.3]
* nudC (KR767_08080): NAD(+) diphosphatase [K03426; EC 3.6.1.22]
* KR767_05100: NADP-dependent isocitrate dehydrogenase [K00031; EC 1.1.1.42]
* KR767_14580: hydroxymethylglutaryl-CoA lyase [K01640; EC 4.1.3.4]
* KR767_19000: catalase [K03781; EC 1.11.1.6]
* KR767_19295: catalase family peroxidase [K03781; EC 1.11.1.6]
* KR767_21270: catalase [K03781; EC 1.11.1.6]
* KR767_18370: superoxide dismutase family protein [K04565; EC 1.15.1.1]
* KR767_01405: superoxide dismutase [Fe] [K04564; EC 1.15.1.1]

This pathway is Peroxisome - Luteibacter anthropi.
KEGG pathway lanh04146
Class: Cellular Processes > Transport and catabolism

Peroxisomes are essential organelles that play a key role in redox signalling and lipid homeostasis. They contribute to many crucial metabolic processes such as fatty acid oxidation, biosynthesis of ether lipids and free radical detoxification. The biogenesis of peroxisomes starts with the early peroxins PEX3, PEX16 and PEX19 and proceeds via several steps. The import of membrane proteins into peroxisomes needs PEX19 for recognition, targeting and insertion via docking at PEX3. Matrix proteins in the cytosol are recognized by peroxisomal targeting signals (PTS) and transported to the docking complex at the peroxisomal membrane. Peroxisomes' deficiencies lead to severe and often fatal inherited peroxisomal disorders (PD). PDs are usually classified in two groups. The first group is disorders of peroxisome biogenesis which include Zellweger syndrome, and the second group is single peroxisomal enzyme deficiencies.
